Organism: Anthoceros agrestis
Source: MapMan bin assignment (PLAZA 5.0)

Genes assigned to this bin (3):
- AagrBONN_evm.TU.Sc2ySwM_344.4502
- AagrBONN_evm.TU.Sc2ySwM_362.2140
- AagrBONN_evm.TU.Sc2ySwM_228.2045

MapMan bin: RNA biosynthesis > transcriptional regulation > C2C2 transcription factor superfamily > transcription factor (BBX-DBB)
Identifier: 15.5.1.1
Parent bin: RNA biosynthesis > transcriptional regulation > C2C2 transcription factor superfamily
